Pentose phosphate pathway in Haloplanus rubicundus

Class: Carbohydrate degradation. Proteins placed by automatic annotation (unreviewed entries).

Sub-pathway: D-ribose 5-phosphate from D-ribulose 5-phosphate (non-oxidative stage)
Step 1 of 1: ribose-5-phosphate isomerase (EC 5.3.1.6). Genes: rpiA (DU500_02760, A0A345DZS0)
  aldehydo-D-ribose 5-phosphate = D-ribulose 5-phosphate [RHEA:14657]

Sub-pathway: D-ribulose 5-phosphate from D-glucose 6-phosphate (oxidative stage)
Step 1 of 3: glucose-6-phosphate dehydrogenase [NAD(P)(+)] (EC 1.1.1.363). Genes: DU500_01935 (A0A345DZB2)
  D-glucose 6-phosphate + NAD(+) = 6-phospho-D-glucono-1,5-lactone + NADH + H(+) [RHEA:38215]

Not placed at a step:
Member: phosphogluconate dehydrogenase (NAD(+)-dependent, decarboxylating) (EC 1.1.1.343). Genes: gnd (DU500_04380, A0A345E0L4)
  6-phospho-D-gluconate + NAD(+) = D-ribulose 5-phosphate + CO2 + NADH [RHEA:33023]
